MapMan bin: RNA processing > pre-mRNA splicing > spliceosome assembly and disassembly > RNA helicase activities > RNA helicase (Prp22)
Species: Cucumis sativus L.
Database: MapMan bin assignment (PLAZA 5.0)
Identifier: 16.2.7.1.7
Parent bin: RNA processing > pre-mRNA splicing > spliceosome assembly and disassembly > RNA helicase activities

Genes assigned to this bin (1):
- CsaV3_3G005160
